UDP-alpha-D-xylose biosynthesis in Rhodovulum marinum

Class: Nucleotide-sugar biosynthesis. Proteins placed by automatic annotation (unreviewed entries).

Other members. Genes: EV662_11561 (A0A4R2PT28), EV662_11379 (A0A4R2PTH4)
